Organism: Fistulifera solaris. Proteins placed by automatic annotation (unreviewed entries).

Other members. Genes: FisN_30Lh053 (A0A1Z5JID4), FisN_30Hh053 (A0A1Z5K6R0)

Pathway: prephenate biosynthesis (metabolic intermediate biosynthesis) in Fistulifera solaris.
